L-proline degradation into L-glutamate in Allosphingorhabdus lutea

Class: Amino-acid degradation. Proteins placed by automatic annotation (unreviewed entries).

Sub-pathway: L-glutamate from L-proline
Step 2 of 2: L-glutamate gamma-semialdehyde dehydrogenase (EC 1.2.1.88); proline dehydrogenase (EC 1.5.5.2). Genes: LPB140_05925 (A0A1L3JBA5)
  L-glutamate 5-semialdehyde + NAD(+) + H2O = L-glutamate + NADH + 2 H(+) [RHEA:30235]
  L-proline + a quinone = (S)-1-pyrroline-5-carboxylate + a quinol + H(+) [RHEA:23784]
